Erythritol degradation in Mesobaculum littorinae

Class: Carbohydrate metabolism. Proteins placed by automatic annotation (unreviewed entries).

Member: L-erythrulose-1-phosphate isomerase (EC 5.3.1.33). Genes: tpiA (EKE94_03540, A0A438AM82)
  L-erythrulose 1-phosphate = D-erythrulose 4-phosphate [RHEA:49588]
